Organism: Micromonas commoda
Source: MapMan bin assignment (PLAZA 5.0)

Ubiquitination complex adapter component DDB1 (1):
MCO15G425

MapMan bin: DNA damage response > nucleotide excision repair (NER) > global genome nucleotide excision repair (GG-NER) > UV-damaged DNA-binding protein (UV-DDB) heterodimer
Identifier: 14.6.1.3
Parent bin: DNA damage response > nucleotide excision repair (NER) > global genome nucleotide excision repair (GG-NER)
Child terms with annotated genes: DNA damage response > nucleotide excision repair (NER) > global genome nucleotide excision repair (GG-NER) > UV-damaged DNA-binding protein (UV-DDB) heterodimer > ubiquitination complex adapter component DDB1 (1)
